Valine, leucine and isoleucine degradation in Nitritalea halalkaliphila LW7
Subsystem of EMBL GEMs Nitritalea halalkaliphila LW7, a genome-scale metabolic model of Nitritalea halalkaliphila LW7. It holds 4 reactions and 1 gene.
The model file names no subsystems; reactions are grouped by the subsystem or pathway that their identifiers have in BiGG, VMH, KEGG or MetaCyc, so a group may be only a fragment of its pathway.

reaction | equation | compartment | EC | gene rule | PMID
3-hydroxyacyl-CoA dehydratase (3-hydroxyisobutyryl-CoA) (mitochondria) | H2O + 2-Methylprop-2-enoyl-CoA → (S)-3-Hydroxyisobutyryl-CoA | cytosol | 4.2.1.17 | - | -
2 Methylprop 2 enoyl CoA  2 Methylbut 2 enoyl CoA | H2O + Trans-2-Methylbut-2-enoyl-CoA ⇌ (S)-3-Hydroxy-2-methylbutyryl-CoA | cytosol | 4.2.1.17 | - | -
3 hydroxyacyl CoA dehydrogenase  2 Methylacetoacetyl CoA | Nicotinamide adenine dinucleotide + (S)-3-Hydroxy-2-methylbutyryl-CoA ⇌ H+ + Nicotinamide adenine dinucleotide - reduced + 2-Methyl-3-acetoacetyl-CoA | cytosol | 1.1.1.35 | WP_009054285.1 | -
2-Methylacetyl-CoA thiolase | Coenzyme A + 2-Methyl-3-acetoacetyl-CoA → Acetyl-CoA + Propanoyl-CoA | cytosol | 2.3.1.9 | - | -